A pathway in Pan troglodytes.

How the pathway is wired:
- MBD3:KDM1A:HDAC2:CHD3:RBBP4:MBD2:MTA2:CHD4:HDAC1:MTA3:MTA1:RBBP7 complex leads to Epigenetic changes
- CHD3 binds SREBF1
- SREBF1 -- TP53
- TP53 stimulates [p53 pathway]
- [p53 pathway] leads to Apoptosis/senescence
- Progerin stimulates Accumulation DNA damage
- Progerin stimulates Nuclear abnormalities
- Progerin inhibits SREBF1 + Dysfunctional adipose tissue
- Progerin inhibits [Wnt pathway]
- Progerin inhibits RBBP4 + Accumulation DNA damage
- Progerin inhibits RBBP7 + Accumulation DNA damage (this step inhibits SUV39H1)
- Progerin inhibits (CBX1, CBX3, CBX5, SUV39H1, RB1)
- Progerin stimulates INPP5K
- Progerin inhibits CBX3:CBX1:CBX5 complex
- Accumulation DNA damage stimulates TP53
- Nuclear abnormalities stimulates TP53
- [Wnt pathway] stimulates LEF1 (inhibited by Progerin)
- LEF1 leads to Bone abnormalities
- RBBP4 binds SUV39H1
- RBBP7 binds SUV39H1
- INPP5K stimulates [Notch signaling]
- [Notch signaling] leads to Dysfunctional adipose tissue
- [Notch signaling] leads to Bone abnormalities
- MTA2 binds TP53
- HDAC1 binds SUV39H1
- HDAC2 binds SUV39H1
- H3C13:Histone H3.3:Histone H3.1 complex is converted to Histone H3.3:H3C13:Histone H3.1 complex (catalysed by SUV39H1)
- Histone H3.3:H3C13:Histone H3.1 complex + CBX3:CBX1:CBX5 complex inhibits Transcription
- Transcription leads to Heterochromatin silencing
- Heterochromatin silencing leads to Epigenetic changes
- (CBX1, CBX3, CBX5, SUV39H1, RB1) inhibits Transcription
- Transcription leads to Euchromatin silencing
- Euchromatin silencing leads to Epigenetic changes
- E2F1 stimulates (CBX1, CBX3, CBX5, SUV39H1, RB1)

Members (23): MBD3, LEF1, KDM1A, HDAC2, CBX3, CHD3, RBBP4, E2F1, MBD2, CBX1, MTA2, CHD4, HDAC1, MTA3, INPP5K, H3C13, SREBF1, CBX5, MTA1, RBBP7, SUV39H1, RB1, TP53

This is the pathway: Effect of progerin on genes involved in progeria
Organism: Pan troglodytes. WikiPathways WP4320.
This pathway was inferred from Homo sapiens pathway WP4320.gpml (WP4320_r141614) with a 84.0% conversion rate.
Classified as: disease pathway; progeria

The effect of progerin on the involved genes in progeria, also known as Hutchinson-Gilford progeria syndrome (HGPS). Each colored box shows a different element of the pathway. The red box on the upper right shows that upregulation of the p53 pathway leads to apoptosis and senescence. The box beneath the red one, the purple one, indicates the inhibition of the Wnt pathway by progerin which results in bone abnormalities. The blue box portrays the epigenetic changes done by heterochromatin and euchromatin silencing. The green box shows that progerin activates SKIP which stimulates the Notch signaling pathway. The orange box surrounds the Mi-2/NuRD complex which is depleted by progerin leading mainly to epigenetic changes. The final yellow box shows the inhibition of SERBP1 by progerin resulting in dysfunctional adipose tissue. Legend shows basic and MIM-interactions and indication for methylation.

Linked pathways: Notch signaling; p53 pathway; Wnt pathway
Diagram labels: Mi-2/NuRD complex; Methyl group; HP1
References:
- Vidak S et al. (2016) Molecular insights into the premature aging disease progeria. Histochem Cell Biol. PMID 26847180
- Millard CJ et al. (2016) The structure of the core NuRD repression complex provides insights into its interaction with chromatin. Elife. PMID 27098840
- Prokocimer M et al. (2013) Hutchinson-Gilford progeria syndrome through the lens of transcription. Aging Cell. PMID 23496208
- Zhang Y et al. (2001) Transcription regulation by histone methylation: interplay between different covalent modifications of the core histone tails. Genes Dev. PMID 11562345
- Daemen S et al. (2013) A pathway approach to investigate the function and regulation of SREBPs. Genes Nutr. PMID 23516131
- Gonzalo S et al. (2017) Hutchinson-Gilford Progeria Syndrome: A premature aging disease caused by LMNA gene mutations. Ageing Res Rev. PMID 27374873
- Hernandez L et al. (2010) Functional coupling between the extracellular matrix and nuclear lamina by Wnt signaling in progeria. Dev Cell. PMID 20833363
- Cox LS et al. (2007) From old organisms to new molecules: integrative biology and therapeutic targets in accelerated human ageing. Cell Mol Life Sci. PMID 17660942
- Goldman RD et al. (2004) Accumulation of mutant lamin A causes progressive changes in nuclear architecture in Hutchinson-Gilford progeria syndrome. Proc Natl Acad Sci U S A. PMID 15184648